A KEGG organism pathway
Organism: Dickeya lacustris (Prokaryotes > Bacteria > Enterobacteria > Dickeya)
Genes are placed on KEGG's reference pathway by orthology. The organism may not use every step.

Genes
  nth (O1Q98_01940): endonuclease III [K10773; EC 3.2.2.-, 4.2.99.18]
  ung (O1Q98_06755): uracil-DNA glycosylase [K03648; EC 3.2.2.27]
  mutY (O1Q98_16550): A/G-specific adenine glycosylase [K03575; EC 3.2.2.31]
  mutM (O1Q98_10650): bifunctional DNA-formamidopyrimidine glycosylase/DNA-(apurinic or apyrimidinic site) lyase [K10563; EC 3.2.2.23, 4.2.99.18]
  nei (O1Q98_17985): endonuclease VIII [K05522; EC 3.2.2.-, 4.2.99.18]
  O1Q98_12195: DNA-3-methyladenine glycosylase I [K01246; EC 3.2.2.20]
  xthA (O1Q98_02155): exodeoxyribonuclease III [K01142; EC 3.1.11.2]
  nfo (O1Q98_00420): deoxyribonuclease IV [K01151; EC 3.1.21.2]
  polA (O1Q98_11495): DNA polymerase I [K02335; EC 2.7.7.7]
  recJ (O1Q98_08210): single-stranded-DNA-specific exonuclease RecJ [K07462; EC 3.1.-.-]
  ligB (O1Q98_11390): NAD-dependent DNA ligase LigB [K01972; EC 6.5.1.2]

The pathway described above: Base excision repair - Dickeya lacustris
KEGG pathway dlc03410
Class: Genetic Information Processing > Replication and repair

Base excision repair (BER) is the predominant DNA damage repair pathway for the processing of small base lesions, derived from oxidation and alkylation damages. BER is normally defined as DNA repair initiated by lesion-specific DNA glycosylases and completed by either of the two sub-pathways: short-patch BER where only one nucleotide is replaced and long-patch BER where 2-13 nucleotides are replaced. Each sub-pathway of BER relies on the formation of protein complexes that assemble at the site of the DNA lesion and facilitate repair in a coordinated fashion. This process of complex formation appears to provide an increase in specificity and efficiency to the BER pathway, thereby facilitating the maintenance of genome integrity by preventing the accumulation of highly toxic repair intermediates.
